ORUFI04G25610 targets
Oryza rufipogon, PlantRegMap

Method: promoter scan with the factor's binding motif, no further support

Genes with the motif in their promoter (117):
EPlORUG00000001134, EPlORUG00000002389, EPlORUG00000002739, EPlORUG00000002749, EPlORUG00000003000, EPlORUG00000003069, ORUFI01G01510, ORUFI01G01520, ORUFI01G02240, ORUFI01G05870, ORUFI01G07520, ORUFI01G09910, ORUFI01G11320, ORUFI01G14240, ORUFI01G14290, ORUFI01G16160, ORUFI01G16760, ORUFI01G19170, ORUFI01G22480, ORUFI01G26360, ORUFI01G27030, ORUFI01G36550, ORUFI01G39280, ORUFI01G42000, ORUFI01G48670,
ORUFI02G07010, ORUFI02G20520, ORUFI02G29380, ORUFI02G30160, ORUFI02G31060, ORUFI02G32160, ORUFI02G32640, ORUFI02G33980, ORUFI02G38480, ORUFI02G39710, ORUFI03G01580, ORUFI03G03990, ORUFI03G06270, ORUFI03G09450, ORUFI03G20670, ORUFI03G21440, ORUFI03G23760, ORUFI03G34050, ORUFI03G35420, ORUFI03G39220, ORUFI03G42680, ORUFI04G03890, ORUFI04G06840, ORUFI04G07440, ORUFI04G08710,
ORUFI04G09740, ORUFI04G11390, ORUFI04G11400, ORUFI04G14460, ORUFI04G16840, ORUFI04G27360, ORUFI04G28040, ORUFI04G29870, ORUFI04G32280, ORUFI05G00920, ORUFI05G02680, ORUFI05G06350, ORUFI05G06800, ORUFI05G16710, ORUFI05G17100, ORUFI05G17770, ORUFI05G21430, ORUFI05G23740, ORUFI05G24230, ORUFI05G24840, ORUFI06G04130, ORUFI06G07560, ORUFI06G16630, ORUFI06G25000, ORUFI06G27090,
ORUFI06G29510, ORUFI07G07630, ORUFI07G07740, ORUFI07G10540, ORUFI07G15530, ORUFI07G18350, ORUFI07G20640, ORUFI07G21480, ORUFI07G21960, ORUFI08G00440, ORUFI08G04330, ORUFI08G09900, ORUFI08G13510, ORUFI08G19380, ORUFI08G19460, ORUFI08G26000, ORUFI09G06690, ORUFI09G17250, ORUFI10G02790, ORUFI10G09710, ORUFI10G15970, ORUFI10G17820, ORUFI10G17940, ORUFI10G18880, ORUFI11G00410,
ORUFI11G00830, ORUFI11G00840, ORUFI11G01550, ORUFI11G03100, ORUFI11G05030, ORUFI11G09660, ORUFI11G16190, ORUFI11G16550, ORUFI11G22920, ORUFI11G24880, ORUFI12G00360, ORUFI12G06910, ORUFI12G08740, ORUFI12G11640, ORUFI12G13520, ORUFI12G15440, ORUFI12G18610
